Pathway: Nicotinate and nicotinamide metabolism - Thermomicrobium roseum
KEGG pathway tro00760
Organism: Thermomicrobium roseum (Prokaryotes > Bacteria > Thermomicrobiota > Thermomicrobium)
Derived from the reference map by orthology, which does not show that the pathway is active here.
Only part of this genome's gene assignments is listed here.
Class: Metabolism > Metabolism of cofactors and vitamins

NAD biosynthesis, aspartate => quinolinate => NAD (module M00115, partly present):
1) L-Aspartate => Iminoaspartate. Reaction R00481 or R07410 or R07407.
2) Iminoaspartate => Quinolinate. Quinolinate + 2 H2O + Orthophosphate <=> Iminoaspartate + Glycerone phosphate (R04292, EC 2.5.1.72). Catalysed by quinolinate synthase: nadA (trd_0596).
3) Quinolinate => Nicotinate D-ribonucleotide. Nicotinate D-ribonucleotide + Diphosphate + CO2 <=> Quinolinate + 5-Phospho-alpha-D-ribose 1-diphosphate (R03348, EC 2.4.2.19). Catalysed by nicotinate-nucleotide pyrophosphorylase (carboxylating): nadC (trd_0595).
4) Nicotinate D-ribonucleotide <=> Deamino-NAD+. ATP + Nicotinate D-ribonucleotide <=> Diphosphate + Deamino-NAD+ (R03005, EC 2.7.7.18). Catalysed by nicotinate-nucleotide adenylyltransferase: nadD (trd_0651).
5) Deamino-NAD+ => NAD+. ATP + Deamino-NAD+ + L-Glutamine + H2O <=> AMP + Diphosphate + NAD+ + L-Glutamate (R00257, EC 6.3.5.1). Catalysed by NAD+ synthase (glutamine-hydrolysing): trd_0459.

Further reactions:
6-Oxo-1,4,5,6-tetrahydronicotinate => 2-Formylglutarate. 6-Oxo-1,4,5,6-tetrahydronicotinate + 2 H2O <=> 2-Formylglutarate + Ammonia (R07984, EC 3.5.2.18). Catalysed by enamidase: trd_A0335.
Nicotinate D-ribonucleotide <=> Nicotinate. Nicotinate D-ribonucleotide + Diphosphate + ADP + Orthophosphate <=> Nicotinate + 5-Phospho-alpha-D-ribose 1-diphosphate + ATP + H2O + H+ (R01724, EC 6.3.4.21). Catalysed by nicotinate phosphoribosyltransferase: pncB (trd_0945).
Nicotinate D-ribonucleoside <=> Nicotinate. Nicotinate D-ribonucleoside + Orthophosphate <=> Nicotinate + alpha-D-Ribose 1-phosphate + H+ (R02295, EC 2.4.2.1). Catalysed by purine-nucleoside phosphorylase: trd_0195.
Nicotinamide D-ribonucleotide <=> NAD+. ATP + Nicotinamide D-ribonucleotide <=> Diphosphate + NAD+ (R00137, EC 2.7.7.18). Catalysed by nicotinate-nucleotide adenylyltransferase: nadD.
NAD+ => NADP+. ATP + NAD+ <=> ADP + NADP+ (R00104, EC 2.7.1.23). Catalysed by NAD+ kinase: trd_0199.
NAD+ => Nicotinamide. NAD+ + Histone N6-acetyl-L-lysine + H2O <=> Nicotinamide + Histone-L-lysine + O-Acetyl-ADP-ribose + H+ (R10633, EC 2.3.1.286). Catalysed by NAD-dependent protein deacetylase/lipoamidase: trd_A0681.
NAD+ => Nicotinamide. NAD+ + Protein N6-acetyl-L-lysine + H2O <=> Nicotinamide + Protein lysine + O-Acetyl-ADP-ribose + H+ (R10634, EC 2.3.1.286). Catalysed by NAD-dependent protein deacetylase/lipoamidase: trd_A0681.
NAD+ <=> NADP+. NADPH + NAD+ + H+ <=> NADP+ + NADH + H+ (R13176, EC 7.1.1.1). Catalysed by proton-translocating NAD(P)+ transhydrogenase subunit alpha: trd_0482, trd_0483; proton-translocating NAD(P)+ transhydrogenase subunit beta: trd_0484.
Nicotinamide D-ribonucleotide => Nicotinate D-ribonucleotide. Nicotinamide D-ribonucleotide + H2O <=> Nicotinate D-ribonucleotide + Ammonia (R02322, EC 3.5.1.42). Catalysed by nicotinamide-nucleotide amidase: trd_1507.
Nicotinamide-beta-riboside <=> Nicotinamide. Nicotinamide-beta-riboside + Orthophosphate <=> Nicotinamide + alpha-D-Ribose 1-phosphate (R02294, EC 2.4.2.1). Catalysed by purine-nucleoside phosphorylase: trd_0195.
